Thiamine metabolism - Haloterrigena alkaliphila
KEGG pathway hakz00730
Organism: Haloterrigena alkaliphila (Prokaryotes > Archaea > Methanobacteriota > Haloterrigena)
Genes are placed on KEGG's reference pathway by orthology. The organism may not use every step.
Class: Metabolism > Metabolism of cofactors and vitamins

[Thiamine biosynthesis, archaea, AIR (+ NAD+) => TMP/TPP (module M00896, complete in this genome)]
Step 1: Glycine + NAD+ => ADP-5-ethyl-4-methylthiazole-2-carboxylate. NAD+ + Glycine + Hydrogen sulfide <=> Nicotinamide + ADP-5-ethyl-4-methylthiazole-2-carboxylate + 3 H2O (R12026, EC 2.4.2.59). Catalysed by sulfide-dependent adenosine diphosphate thiazole synthase: J0X25_14155.
Step 2: ADP-5-ethyl-4-methylthiazole-2-carboxylate => 2-(2-Carboxy-4-methylthiazol-5-yl)ethyl phosphate. Reaction R10711. No gene is listed for this step.
Step 3: New starting compound: Aminoimidazole ribotide => 4-Amino-2-methyl-5-(phosphooxymethyl)pyrimidine. Aminoimidazole ribotide + S-Adenosyl-L-methionine <=> 4-Amino-2-methyl-5-(phosphooxymethyl)pyrimidine + 5'-Deoxyadenosine + L-Methionine + Formate + CO (R03472, EC 4.1.99.17). Catalysed by phosphomethylpyrimidine synthase: thiC (J0X25_13520).
Step 4: 4-Amino-2-methyl-5-(phosphooxymethyl)pyrimidine => 4-Amino-5-hydroxymethyl-2-methylpyrimidine diphosphate. ATP + 4-Amino-2-methyl-5-(phosphooxymethyl)pyrimidine <=> ADP + 4-Amino-5-hydroxymethyl-2-methylpyrimidine diphosphate (R04509, EC 2.7.4.7). Catalysed by hydroxymethylpyrimidine kinase / phosphomethylpyrimidine kinase / thiamine-phosphate diphosphorylase: thiD (J0X25_03185).
Step 5: 4-Amino-5-hydroxymethyl-2-methylpyrimidine diphosphate + 2-(2-Carboxy-4-methylthiazol-5-yl)ethyl phosphate => Thiamin monophosphate. 4-Amino-5-hydroxymethyl-2-methylpyrimidine diphosphate + 2-(2-Carboxy-4-methylthiazol-5-yl)ethyl phosphate <=> Thiamin monophosphate + Diphosphate + CO2 (R10712, EC 2.5.1.3). Catalysed by thiamine-phosphate pyrophosphorylase: thiE (J0X25_07680); hydroxymethylpyrimidine kinase / phosphomethylpyrimidine kinase / thiamine-phosphate diphosphorylase: thiD.
Step 6: Thiamin monophosphate => Thiamin diphosphate. ATP + Thiamin monophosphate <=> ADP + Thiamin diphosphate (R00617, EC 2.7.4.16). Catalysed by thiamine-monophosphate kinase: thiL (J0X25_05135).

[Thiamine salvage pathway, HMP/HET => TMP (module M00899, complete in this genome)]
Step 1: 5-(2-Hydroxyethyl)-4-methylthiazole => 4-Methyl-5-(2-phosphooxyethyl)thiazole. ATP + 5-(2-Hydroxyethyl)-4-methylthiazole <=> ADP + 4-Methyl-5-(2-phosphooxyethyl)thiazole (R04448, EC 2.7.1.50). Catalysed by hydroxyethylthiazole kinase: thiM (J0X25_07685).
Step 2: New starting compound: 4-Amino-5-hydroxymethyl-2-methylpyrimidine => 4-Amino-2-methyl-5-(phosphooxymethyl)pyrimidine. ATP + 4-Amino-5-hydroxymethyl-2-methylpyrimidine <=> ADP + 4-Amino-2-methyl-5-(phosphooxymethyl)pyrimidine (R03471, EC 2.7.1.49). Catalysed by hydroxymethylpyrimidine kinase / phosphomethylpyrimidine kinase / thiamine-phosphate diphosphorylase: thiD.
Step 3: 4-Amino-2-methyl-5-(phosphooxymethyl)pyrimidine => 4-Amino-5-hydroxymethyl-2-methylpyrimidine diphosphate. Reaction R04509 (thiD), as in step 4 of module M00896.
Step 4: 4-Amino-5-hydroxymethyl-2-methylpyrimidine diphosphate + 4-Methyl-5-(2-phosphooxyethyl)thiazole => Thiamin monophosphate. 4-Amino-5-hydroxymethyl-2-methylpyrimidine diphosphate + 4-Methyl-5-(2-phosphooxyethyl)thiazole <=> Diphosphate + Thiamin monophosphate (R03223, EC 2.5.1.3). Catalysed by thiamine-phosphate pyrophosphorylase: thiE; hydroxymethylpyrimidine kinase / phosphomethylpyrimidine kinase / thiamine-phosphate diphosphorylase: thiD.

[Further reactions]
* Adenylyl-[sulfur-carrier protein] => Thiocarboxy-[sulfur-carrier protein]. [Enzyme]-S-sulfanylcysteine + Adenylyl-[sulfur-carrier protein] + Reduced acceptor <=> AMP + Thiocarboxy-[sulfur-carrier protein] + [Enzyme]-cysteine + Acceptor (R07461, EC 2.8.1.4). Catalysed by tRNA uracil 4-sulfurtransferase: J0X25_15020.
* Thiamin diphosphate => Thiamin triphosphate. Thiamin diphosphate + ADP <=> Thiamin triphosphate + AMP (R11319, EC 2.7.4.3). Catalysed by adenylate kinase: J0X25_17735.
* Thiamine => 4-Amino-5-hydroxymethyl-2-methylpyrimidine + 5-(2-Hydroxyethyl)-4-methylthiazole. Thiamine + H2O <=> 4-Amino-5-hydroxymethyl-2-methylpyrimidine + 5-(2-Hydroxyethyl)-4-methylthiazole + H+ (R02133, EC 3.5.99.2). Catalysed by thiaminase (transcriptional activator TenA): tenA (J0X25_01480).
* 4-Amino-5-aminomethyl-2-methylpyrimidine => 4-Amino-5-hydroxymethyl-2-methylpyrimidine. 4-Amino-5-aminomethyl-2-methylpyrimidine + H2O <=> 4-Amino-5-hydroxymethyl-2-methylpyrimidine + Ammonia (R09993, EC 3.5.99.2). Catalysed by thiaminase (transcriptional activator TenA): tenA.
* [Enzyme]-cysteine + L-Cysteine => [Enzyme]-S-sulfanylcysteine. [Enzyme]-cysteine + L-Cysteine <=> [Enzyme]-S-sulfanylcysteine + L-Alanine (R07460, EC 2.8.1.7). Catalysed by cysteine desulfurase: J0X25_09170.

[Modules complete in this genome]
* Thiamine biosynthesis, archaea, AIR (+ NAD+) => TMP/TPP (M00896)
* Thiamine salvage pathway, HMP/HET => TMP (M00899)
